Organism: Chloroflexus aurantiacus J-10-fl. Proteins placed by automatic annotation (unreviewed entries).

Sub-pathway: UDP from UMP (UMPK route)
Step 1 of 1: UMP kinase (EC 2.7.4.22). Genes: pyrH (Caur_3567, A9WAG1)
  UMP + ATP = UDP + ADP [RHEA:24400]

Pathway: CTP biosynthesis via de novo pathway (pyrimidine metabolism) in Chloroflexus aurantiacus J-10-fl.
